Pathway: Arginine and proline metabolism - Pseudomonas oryziphila
KEGG pathway pory00330
Organism: Pseudomonas oryziphila (Prokaryotes > Bacteria > other Gammaproteobacteria > Pseudomonas)
Genes are placed on KEGG's reference pathway by orthology. The organism may not use every step.
Class: Metabolism > Amino acid metabolism

Arginine succinyltransferase pathway, arginine => glutamate (module M00879, complete in this genome):
1. L-Arginine => N2-Succinyl-L-arginine. Succinyl-CoA + L-Arginine <=> CoA + N2-Succinyl-L-arginine (R00832, EC 2.3.1.109). Catalysed by arginine N-succinyltransferase: astA (EJA05_20360), aruF (EJA05_20365).
2. N2-Succinyl-L-arginine => N2-Succinyl-L-ornithine. N2-Succinyl-L-arginine + 2 H2O <=> N2-Succinyl-L-ornithine + CO2 + 2 Ammonia (R04189, EC 3.5.3.23). Catalysed by succinylarginine dihydrolase: astB (EJA05_20350).
3. N2-Succinyl-L-ornithine => N-Succinyl-L-glutamate 5-semialdehyde. N2-Succinyl-L-ornithine + 2-Oxoglutarate <=> N-Succinyl-L-glutamate 5-semialdehyde + L-Glutamate (R04217, EC 2.6.1.81). Catalysed by succinylornithine aminotransferase: EJA05_20370.
4. N-Succinyl-L-glutamate 5-semialdehyde => N-Succinyl-L-glutamate. N-Succinyl-L-glutamate 5-semialdehyde + NAD+ + H2O <=> N-Succinyl-L-glutamate + NADH + H+ (R05049, EC 1.2.1.71). Catalysed by succinylglutamic semialdehyde dehydrogenase: astD (EJA05_20355).
5. N-Succinyl-L-glutamate => L-Glutamate. N-Succinyl-L-glutamate + H2O <=> L-Glutamate + Succinate (R00411, EC 3.5.1.96). Catalysed by succinylglutamate desuccinylase: astE (EJA05_20340).

Proline biosynthesis, glutamate => proline (module M00015, complete in this genome):
1. L-Glutamate => L-Glutamyl 5-phosphate. ATP + L-Glutamate <=> ADP + L-Glutamyl 5-phosphate (R00239, EC 2.7.2.11). Catalysed by glutamate 5-kinase: EJA05_24335.
2. L-Glutamyl 5-phosphate => L-Glutamate 5-semialdehyde. L-Glutamate 5-semialdehyde + Orthophosphate + NADP+ <=> L-Glutamyl 5-phosphate + NADPH + H+ (R03313, EC 1.2.1.41). Catalysed by glutamate-5-semialdehyde dehydrogenase: EJA05_03280.
3. L-Glutamate 5-semialdehyde <=> (S)-1-Pyrroline-5-carboxylate. L-Glutamate 5-semialdehyde <=> (S)-1-Pyrroline-5-carboxylate + H2O (R03314). Non-enzymatic.
4. (S)-1-Pyrroline-5-carboxylate <=> L-Proline. L-Proline + NADP+ <=> (S)-1-Pyrroline-5-carboxylate + NADPH + H+ (R01251, EC 1.5.1.2). Catalysed by pyrroline-5-carboxylate reductase: EJA05_26600.

Proline degradation, proline => glutamate (module M00970, complete in this genome):
1. L-Proline => (S)-1-Pyrroline-5-carboxylate. L-Proline + Quinone <=> (S)-1-Pyrroline-5-carboxylate + Hydroquinone (R01253, EC 1.5.5.2). Catalysed by RHH-type transcriptional regulator, proline utilization regulon repressor / proline dehydrogenase / delta 1-pyrroline-5-carboxylate dehydrogenase: EJA05_25705.
2. (S)-1-Pyrroline-5-carboxylate <=> L-Glutamate 5-semialdehyde. L-Glutamate 5-semialdehyde <=> (S)-1-Pyrroline-5-carboxylate + H2O (R03314). Non-enzymatic.
3. L-Glutamate 5-semialdehyde => L-Glutamate. L-Glutamate 5-semialdehyde + NADP+ + H2O <=> L-Glutamate + NADPH + H+ (R13148, EC 1.2.1.88). Catalysed by RHH-type transcriptional regulator, proline utilization regulon repressor / proline dehydrogenase / delta 1-pyrroline-5-carboxylate dehydrogenase: EJA05_25705.

GABA biosynthesis, prokaryotes, putrescine => GABA (module M00136, partly present):
1. Putrescine => gamma-L-Glutamylputrescine. Reaction R07414. No gene is listed for this step.
2. gamma-L-Glutamylputrescine => gamma-Glutamyl-gamma-aminobutyraldehyde. gamma-L-Glutamylputrescine + H2O + Oxygen <=> gamma-Glutamyl-gamma-aminobutyraldehyde + Ammonia + Hydrogen peroxide (R07415, EC 1.4.3.-). Catalysed by gamma-glutamylputrescine oxidase: EJA05_20750, EJA05_27445, EJA05_12840, EJA05_13140, EJA05_16590.
3. gamma-Glutamyl-gamma-aminobutyraldehyde => 4-(L-gamma-Glutamylamino)butanoate. gamma-Glutamyl-gamma-aminobutyraldehyde + NAD+ + H2O <=> 4-(L-gamma-Glutamylamino)butanoate + NADH + H+ (R07417, EC 1.2.1.99). Catalysed by 4-(gamma-glutamylamino)butanal dehydrogenase: EJA05_15675. Alternatively: gamma-Glutamyl-gamma-aminobutyraldehyde + NADP+ + H2O <=> 4-(L-gamma-Glutamylamino)butanoate + NADPH + H+ (R07418, EC 1.2.1.99). Catalysed by 4-(gamma-glutamylamino)butanal dehydrogenase: EJA05_15675.
4. 4-(L-gamma-Glutamylamino)butanoate => 4-Aminobutanoate. Reaction R07419. No gene is listed for this step.

Polyamine biosynthesis, arginine => agmatine => putrescine => spermidine (module M00133, partly present):
1. L-Arginine => Agmatine. L-Arginine <=> Agmatine + CO2 (R00566, EC 4.1.1.19). Catalysed by arginine decarboxylase: EJA05_19135; arginine decarboxylase: speA (EJA05_24985).
2. Agmatine => Putrescine. Agmatine + H2O <=> Putrescine + Urea (R01157, EC 3.5.3.11). Catalysed by agmatinase: speB (EJA05_18875).
3. New starting compound: S-Adenosyl-L-methionine => S-Adenosylmethioninamine. Reaction R00178. No gene is listed for this step.
4. S-Adenosylmethioninamine + Putrescine => Spermidine. Reaction R01920. No gene is listed for this step.

GABA biosynthesis, eukaryotes, putrescine => GABA (module M00135, partly present):
1. Putrescine => N-Acetylputrescine. Reaction R01156. No gene is listed for this step.
2. N-Acetylputrescine => N4-Acetylaminobutanal. N-Acetylputrescine + H2O + Oxygen <=> N4-Acetylaminobutanal + Ammonia + Hydrogen peroxide (R04025, EC 1.4.3.4). Catalysed by monoamine oxidase: EJA05_25925.
3. N4-Acetylaminobutanal => 4-Acetamidobutanoate. N4-Acetylaminobutanal + NAD+ + H2O <=> 4-Acetamidobutanoate + NADH + H+ (R05050, EC 1.2.1.3). Catalysed by aldehyde dehydrogenase (NAD+): EJA05_15305.
4. 4-Acetamidobutanoate => 4-Aminobutanoate. Reaction R01987. No gene is listed for this step.

Further reactions:
- (S)-1-Pyrroline-5-carboxylate <=> L-Proline. L-Proline + NAD+ <=> (S)-1-Pyrroline-5-carboxylate + NADH + H+ (R01248, EC 1.5.1.2). Catalysed by pyrroline-5-carboxylate reductase: EJA05_26600.
- L-Ornithine => Putrescine. L-Ornithine <=> Putrescine + CO2 (R00670, EC 4.1.1.17). Catalysed by ornithine decarboxylase: EJA05_23060.
- 4-Guanidinobutanamide => 4-Guanidinobutanoate. 4-Guanidinobutanamide + H2O <=> 4-Guanidinobutanoate + Ammonia (R03180, EC 3.5.1.4). Catalysed by amidase: EJA05_18110.
- 4-Guanidinobutanoate <=> 4-Aminobutanoate. 4-Guanidinobutanoate + H2O <=> 4-Aminobutanoate + Urea (R01990, EC 3.5.3.7). Catalysed by guanidinobutyrase: speB (EJA05_20620).
- L-Arginine => 5-Guanidino-2-oxopentanoate. L-Arginine + Pyruvate <=> 5-Guanidino-2-oxopentanoate + L-Alanine (R08197, EC 2.6.1.84). Catalysed by arginine:pyruvate transaminase: EJA05_14670, EJA05_15310.
- 5-Guanidino-2-oxopentanoate => 4-Guanidinobutanal. 5-Guanidino-2-oxopentanoate <=> 4-Guanidinobutanal + CO2 (R03178, EC 4.1.1.75). Catalysed by 5-guanidino-2-oxopentanoate decarboxylase: EJA05_15315.
- 4-Guanidinobutanal => 4-Guanidinobutanoate. 4-Guanidinobutanal + NAD+ + H2O <=> 4-Guanidinobutanoate + NADH + H+ (R03177, EC 1.2.1.54). Catalysed by 4-guanidinobutyraldehyde dehydrogenase / NAD-dependent aldehyde dehydrogenase: EJA05_27470.
- Agmatine => N-Carbamoylputrescine. Agmatine + H2O <=> N-Carbamoylputrescine + Ammonia (R01416, EC 3.5.3.12). Catalysed by agmatine deiminase: aguA (EJA05_01435), EJA05_04475, EJA05_04490, aguA (EJA05_16610).
- N-Carbamoylputrescine => Putrescine. N-Carbamoylputrescine + H2O <=> Putrescine + CO2 + Ammonia (R01152, EC 3.5.1.53). Catalysed by N-carbamoylputrescine amidase: aguB (EJA05_04485).
- 4-Aminobutyraldehyde => 4-Aminobutanoate. 4-Aminobutyraldehyde + NADP+ + H2O <=> 4-Aminobutanoate + NADPH + H+ (R01986, EC 1.2.1.3). Catalysed by aldehyde dehydrogenase (NAD+): EJA05_15305.
- 4-Aminobutyraldehyde => 4-Aminobutanoate. 4-Aminobutyraldehyde + NAD+ + H2O <=> 4-Aminobutanoate + NADH + H+ (R02549, EC 1.2.1.19, 1.2.1.3, 1.2.1.-). Catalysed by aldehyde dehydrogenase (NAD+): EJA05_15305; aminobutyraldehyde dehydrogenase: EJA05_06065; 4-guanidinobutyraldehyde dehydrogenase / NAD-dependent aldehyde dehydrogenase: EJA05_27470.
- Putrescine => 4-Aminobutyraldehyde. Putrescine + Pyruvate <=> 4-Aminobutyraldehyde + L-Alanine (R08714, EC 2.6.1.113). Catalysed by putrescine---pyruvate transaminase: EJA05_01150, EJA05_11970.
- Carboxyspermidine => Spermidine. Carboxyspermidine <=> Spermidine + CO2 (R09081, EC 4.1.1.96). Catalysed by carboxynorspermidine decarboxylase: EJA05_18140.
- Creatinine => N-Methylhydantoin. Creatinine + H2O <=> N-Methylhydantoin + Ammonia (R02922, EC 3.5.4.21). Catalysed by cytosine/creatinine deaminase: EJA05_10800; cytosine/creatinine deaminase: EJA05_12560.
- L-Glutamate 5-semialdehyde => L-Glutamate. L-Glutamate 5-semialdehyde + NAD+ + H2O <=> L-Glutamate + NADH + H+ (R00245, EC 1.2.1.88). Catalysed by RHH-type transcriptional regulator, proline utilization regulon repressor / proline dehydrogenase / delta 1-pyrroline-5-carboxylate dehydrogenase: EJA05_25705.
- (S)-1-Pyrroline-5-carboxylate => L-Glutamate. (S)-1-Pyrroline-5-carboxylate + NAD+ + 2 H2O <=> L-Glutamate + NADH + H+ (R00707, EC 1.2.1.88). Catalysed by RHH-type transcriptional regulator, proline utilization regulon repressor / proline dehydrogenase / delta 1-pyrroline-5-carboxylate dehydrogenase: EJA05_25705.
- L-1-Pyrroline-3-hydroxy-5-carboxylate => Hydroxyproline. Hydroxyproline + NAD+ <=> L-1-Pyrroline-3-hydroxy-5-carboxylate + NADH + H+ (R03291, EC 1.5.1.2). Catalysed by pyrroline-5-carboxylate reductase: EJA05_26600.
- L-1-Pyrroline-3-hydroxy-5-carboxylate => Hydroxyproline. Hydroxyproline + NADP+ <=> L-1-Pyrroline-3-hydroxy-5-carboxylate + NADPH + H+ (R03293, EC 1.5.1.2). Catalysed by pyrroline-5-carboxylate reductase: EJA05_26600.
- L-4-Hydroxyglutamate semialdehyde => L-erythro-4-Hydroxyglutamate. L-erythro-4-Hydroxyglutamate + NADH + H+ <=> L-4-Hydroxyglutamate semialdehyde + NAD+ + H2O (R05051, EC 1.2.1.88). Catalysed by RHH-type transcriptional regulator, proline utilization regulon repressor / proline dehydrogenase / delta 1-pyrroline-5-carboxylate dehydrogenase: EJA05_25705.
- L-erythro-4-Hydroxyglutamate => (4R)-4-Hydroxy-2-oxoglutarate. L-erythro-4-Hydroxyglutamate + 2-Oxoglutarate <=> (4R)-4-Hydroxy-2-oxoglutarate + L-Glutamate (R05052, EC 2.6.1.1). Catalysed by aspartate aminotransferase: EJA05_17315; aspartate aminotransferase: EJA05_20430.
- L-1-Pyrroline-3-hydroxy-5-carboxylate => L-erythro-4-Hydroxyglutamate. L-1-Pyrroline-3-hydroxy-5-carboxylate + NAD+ + 2 H2O <=> L-erythro-4-Hydroxyglutamate + NADH + H+ (R04444, EC 1.2.1.88). Catalysed by RHH-type transcriptional regulator, proline utilization regulon repressor / proline dehydrogenase / delta 1-pyrroline-5-carboxylate dehydrogenase: EJA05_25705.
- L-1-Pyrroline-3-hydroxy-5-carboxylate => L-erythro-4-Hydroxyglutamate. L-1-Pyrroline-3-hydroxy-5-carboxylate + NADP+ + 2 H2O <=> L-erythro-4-Hydroxyglutamate + NADPH + H+ (R04445, EC 1.2.1.88). Catalysed by RHH-type transcriptional regulator, proline utilization regulon repressor / proline dehydrogenase / delta 1-pyrroline-5-carboxylate dehydrogenase: EJA05_25705.
- L-Ornithine <=> L-Proline. L-Ornithine <=> L-Proline + Ammonia (R00671, EC 4.3.1.12). Catalysed by ornithine cyclodeaminase: EJA05_09920.
- Peptide => L-Proline. Peptide + H2O <=> L-Proline + Peptide (R00135, EC 3.4.11.5). Catalysed by proline iminopeptidase: pip (EJA05_26150).
- Carboxynorspermidine => Norspermidine. Carboxynorspermidine <=> Norspermidine + CO2 (R09082, EC 4.1.1.96). Catalysed by carboxynorspermidine decarboxylase: EJA05_18140.

Modules complete in this genome:
- Proline biosynthesis, glutamate => proline (M00015)
- Arginine succinyltransferase pathway, arginine => glutamate (M00879)
- Proline degradation, proline => glutamate (M00970)
